Organism: Thermomonas haemolytica. Proteins placed by automatic annotation (unreviewed entries).

Sub-pathway: L-glutamate from L-proline
Step 2 of 2: L-glutamate gamma-semialdehyde dehydrogenase (EC 1.2.1.88); proline dehydrogenase (EC 1.5.5.2). Genes: EDC34_1139 (A0A4R3MUA3)
  L-glutamate 5-semialdehyde + NAD(+) + H2O = L-glutamate + NADH + 2 H(+) [RHEA:30235]
  L-proline + a quinone = (S)-1-pyrroline-5-carboxylate + a quinol + H(+) [RHEA:23784]

Pathway: L-proline degradation into L-glutamate (amino-acid degradation) in Thermomonas haemolytica.
